Dimethylallyl diphosphate biosynthesis in Colletotrichum fioriniae PJ7

Class: Isoprenoid biosynthesis. Proteins placed by automatic annotation (unreviewed entries).

Sub-pathway: dimethylallyl diphosphate from isopentenyl diphosphate
Step 1 of 1: isopentenyl-diphosphate Delta-isomerase (EC 5.3.3.2). Genes: CFIO01_09289 (A0A010S4T0)
  isopentenyl diphosphate = dimethylallyl diphosphate [RHEA:23284]
